Organism: Pseudodesulfovibrio piezophilus C1TLV30. Proteins placed by automatic annotation (unreviewed entries).

Sub-pathway: betaine aldehyde from choline (cytochrome c reductase route)
Step 1 of 1: choline dehydrogenase (EC 1.1.99.1). Genes: betA (BN4_10271, M1WJ96)
  choline + A = betaine aldehyde + AH2 [RHEA:17433]

Pathway: betaine biosynthesis via choline pathway (amine and polyamine biosynthesis) in Pseudodesulfovibrio piezophilus C1TLV30.
